Acetyl-CoA biosynthesis in Planctopirus ephydatiae

Class: Metabolic intermediate biosynthesis. Proteins placed by automatic annotation (unreviewed entries).

Sub-pathway: acetyl-CoA from acetate
Step 1 of 2: acetate kinase (EC 2.7.2.1). Genes: ackA (Spb1_26040, A0A518GPX5)
  acetate + ATP = acetyl phosphate + ADP [RHEA:11352]
